Glycerophospholipid metabolism - Kwoniella dejecticola
KEGG pathway kdj00564
Organism: Kwoniella dejecticola (Eukaryotes > Fungi > Basidiomycetes > Tremellomycetes)
Genes are placed on KEGG's reference pathway by orthology. The organism may not use every step.
Class: Metabolism > Lipid metabolism

## Phosphatidylcholine (PC) biosynthesis, PE => PC (module M00091, complete in this genome)
1. Phosphatidylethanolamine => Phosphatidyl-N-methylethanolamine. S-Adenosyl-L-methionine + Phosphatidylethanolamine <=> S-Adenosyl-L-homocysteine + Phosphatidyl-N-methylethanolamine (R02056, EC 2.1.1.17). Catalysed by phosphatidylethanolamine/phosphatidyl-N-methylethanolamine N-methyltransferase: I303_104896 (28969357); phosphatidylethanolamine N-methyltransferase: I303_107475 (28970579).
2. Phosphatidyl-N-methylethanolamine => Phosphatidyl-N-dimethylethanolamine. S-Adenosyl-L-methionine + Phosphatidyl-N-methylethanolamine <=> S-Adenosyl-L-homocysteine + Phosphatidyl-N-dimethylethanolamine (R03424, EC 2.1.1.71). Catalysed by phosphatidylethanolamine/phosphatidyl-N-methylethanolamine N-methyltransferase: I303_104896.
3. Phosphatidyl-N-dimethylethanolamine => Phosphatidylcholine. S-Adenosyl-L-methionine + Phosphatidyl-N-dimethylethanolamine <=> S-Adenosyl-L-homocysteine + Phosphatidylcholine (R01320, EC 2.1.1.71). Catalysed by phosphatidylethanolamine/phosphatidyl-N-methylethanolamine N-methyltransferase: I303_104896.

## Phosphatidylethanolamine (PE) biosynthesis, PA => PS => PE (module M00093, complete in this genome)
1. Phosphatidate => CDP-diacylglycerol. CTP + Phosphatidate <=> Diphosphate + CDP-diacylglycerol (R01799, EC 2.7.7.41). Catalysed by phosphatidate cytidylyltransferase: I303_101976 (28965586).
2. CDP-diacylglycerol => Phosphatidylserine. CDP-diacylglycerol + L-Serine <=> CMP + Phosphatidylserine (R01800, EC 2.7.8.8). Catalysed by CDP-diacylglycerol---serine O-phosphatidyltransferase: I303_102951 (28966669).
3. Phosphatidylserine => Phosphatidylethanolamine. Phosphatidylserine <=> Phosphatidylethanolamine + CO2 (R02055, EC 4.1.1.65). Catalysed by phosphatidylserine decarboxylase: I303_102194 (28965365), I303_101615 (28965949), I303_105989 (28969708), I303_108070 (28971760).

## Phosphatidylcholine (PC) biosynthesis, choline => PC (module M00090, partly present)
1. Choline => Choline phosphate. ATP + Choline <=> ADP + Choline phosphate (R01021, EC 2.7.1.32). Catalysed by choline kinase: I303_107358 (28970459).
2. Choline phosphate => CDP-choline. CTP + Choline phosphate <=> Diphosphate + CDP-choline (R01890, EC 2.7.7.15). Catalysed by choline-phosphate cytidylyltransferase: I303_100262 (28963962).
3. CDP-choline => Phosphatidylcholine. Reaction R01321. No gene is listed for this step.

## Further reactions
CDP-ethanolamine => Phosphatidylethanolamine. CDP-ethanolamine + 1,2-Diacyl-sn-glycerol <=> CMP + Phosphatidylethanolamine (R02057, EC 2.7.8.1). Catalysed by ethanolaminephosphotransferase: I303_101504 (28966062).
Phosphatidylcholine => Phosphatidate. Phosphatidylcholine + H2O <=> Phosphatidate + Choline (R01310, EC 3.1.4.4). Catalysed by phospholipase D1/2: I303_104937 (28969316), I303_108307 (28971065).
Phosphatidate => 1,2-Diacyl-sn-glycerol. Phosphatidate + H2O <=> 1,2-Diacyl-sn-glycerol + Orthophosphate (R02239, EC 3.1.3.4). Catalysed by phosphatidate phosphatase LPIN: I303_107929 (28971623); diacylglycerol diphosphate phosphatase / phosphatidate phosphatase: I303_107765 (28971469), I303_106870 (28972189).
1,2-Diacyl-sn-glycerol => Diacylglycerylhomoserine. 1,2-Diacyl-sn-glycerol + S-Adenosyl-L-methionine <=> Diacylglycerylhomoserine + 5'-Methylthioadenosine (R09072). Catalysed by betaine lipid synthase: I303_108385 (28970987).
Diacylglycerylhomoserine => Diacylglyceryl-N,N,N-trimethylhomoserine. Diacylglycerylhomoserine + 3 S-Adenosyl-L-methionine <=> Diacylglyceryl-N,N,N-trimethylhomoserine + 3 S-Adenosyl-L-homocysteine (R09073). Catalysed by betaine lipid synthase: I303_108385.
1,2-Diacyl-sn-glycerol => Phosphatidate. CTP + 1,2-Diacyl-sn-glycerol <=> CDP + Phosphatidate (R09944, EC 2.7.1.174). Catalysed by diacylglycerol kinase (CTP): I303_108106 (28971796).
1-Acyl-sn-glycero-3-phosphocholine => Phosphatidylcholine. Acyl-CoA + 1-Acyl-sn-glycero-3-phosphocholine <=> CoA + Phosphatidylcholine (R01318, EC 2.3.1.23). Catalysed by lysophospholipid acyltransferase: I303_104656 (28968063).
1-Acyl-sn-glycero-3-phosphocholine => sn-Glycero-3-phosphocholine. 1-Acyl-sn-glycero-3-phosphocholine + H2O <=> sn-Glycero-3-phosphocholine + Fatty acid (R02746, EC 3.1.1.5). Catalysed by lysophospholipid hydrolase: I303_105317 (28968935).
sn-Glycero-3-phosphocholine => sn-Glycerol 3-phosphate + Choline. sn-Glycero-3-phosphocholine + H2O <=> Choline + sn-Glycerol 3-phosphate (R01030, EC 3.1.4.46). Catalysed by glycerophosphoryl diester phosphodiesterase: I303_107102 (28970203).
sn-Glycerol 3-phosphate <=> Glycerone phosphate. sn-Glycerol 3-phosphate + NAD+ <=> Glycerone phosphate + NADH + H+ (R00842, EC 1.1.1.8). Catalysed by glycerol-3-phosphate dehydrogenase (NAD+): I303_101245 (28964951), I303_104283 (28968439).
Acylglycerone phosphate => 1-Acyl-sn-glycerol 3-phosphate. 1-Acyl-sn-glycerol 3-phosphate + NADP+ <=> Acylglycerone phosphate + NADPH + H+ (R02756, EC 1.1.1.101). Catalysed by 1-acylglycerone phosphate reductase: I303_102269 (28965290).
1-Acyl-sn-glycerol 3-phosphate => Phosphatidate. Phosphatidate + CoA <=> 1-Acyl-sn-glycerol 3-phosphate + Acyl-CoA (R02241, EC 2.3.1.51). Catalysed by lysophosphatidate acyltransferase: I303_100470 (28964169); lysophospholipid acyltransferase: I303_104656.
sn-Glycerol 3-phosphate <=> Glycerone phosphate. sn-Glycerol 3-phosphate + FAD <=> Glycerone phosphate + FADH2 (R00848, EC 1.1.5.3). Catalysed by glycerol-3-phosphate dehydrogenase: I303_100961 (28964664).
sn-Glycerol 3-phosphate => 1-Acyl-sn-glycerol 3-phosphate. sn-Glycerol 3-phosphate + Acyl-CoA <=> 1-Acyl-sn-glycerol 3-phosphate + CoA (R00851, EC 2.3.1.15). Catalysed by glycerol-3-phosphate O-acyltransferase / dihydroxyacetone phosphate acyltransferase: I303_101192 (28964897), I303_107103 (28970204).
2-Acyl-sn-glycero-3-phosphocholine => sn-Glycero-3-phosphocholine. 2-Acyl-sn-glycero-3-phosphocholine + H2O <=> sn-Glycero-3-phosphocholine + Fatty acid (R02747, EC 3.1.1.5). Catalysed by lysophospholipase II: I303_106496 (28971945), I303_106495 (28971946); lysophospholipid hydrolase: I303_105317.
Phosphatidylethanolamine => Phosphatidate. Phosphatidylethanolamine + H2O <=> Ethanolamine + Phosphatidate (R02051, EC 3.1.4.4). Catalysed by phospholipase D1/2: I303_104937, I303_108307.
1-Acyl-sn-glycero-3-phosphoethanolamine => sn-Glycero-3-phosphoethanolamine. 1-Acyl-sn-glycero-3-phosphoethanolamine + H2O <=> Fatty acid + sn-Glycero-3-phosphoethanolamine (R03416, EC 3.1.1.5). Catalysed by lysophospholipid hydrolase: I303_105317.
sn-Glycero-3-phosphoethanolamine => Ethanolamine + sn-Glycerol 3-phosphate. sn-Glycero-3-phosphoethanolamine + H2O <=> Ethanolamine + sn-Glycerol 3-phosphate (R01470, EC 3.1.4.46). Catalysed by glycerophosphoryl diester phosphodiesterase: I303_107102.
1-Acyl-sn-glycero-3-phosphoethanolamine => Phosphatidylethanolamine. Phosphatidylethanolamine + CoA <=> 1-Acyl-sn-glycero-3-phosphoethanolamine + Acyl-CoA (R04480, EC 2.3.1.23). Catalysed by lysophospholipid acyltransferase: I303_104656.
2-Acyl-sn-glycero-3-phosphoethanolamine => sn-Glycero-3-phosphoethanolamine. 2-Acyl-sn-glycero-3-phosphoethanolamine + H2O <=> Fatty acid + sn-Glycero-3-phosphoethanolamine (R03417, EC 3.1.1.5). Catalysed by lysophospholipase II: I303_106496, I303_106495; lysophospholipid hydrolase: I303_105317.
CDP-diacylglycerol => Phosphatidylglycerophosphate. CDP-diacylglycerol + sn-Glycerol 3-phosphate <=> CMP + Phosphatidylglycerophosphate (R01801, EC 2.7.8.5). Catalysed by CDP-diacylglycerol---glycerol-3-phosphate 3-phosphatidyltransferase: I303_101072 (28964774).
Phosphatidylglycerol => 1,2-Diacyl-sn-glycerol + 1,2-Diacyl-sn-glycerol. Phosphatidylglycerol + H2O <=> 1,2-Diacyl-sn-glycerol + sn-Glycerol 3-phosphate (R02027, EC 3.1.4.-). Catalysed by phosphatidylglycerol phospholipase C: I303_106820 (28972236).
CDP-diacylglycerol + Phosphatidylglycerol => Cardiolipin. Phosphatidylglycerol + CDP-diacylglycerol <=> Cardiolipin + CMP (R02030, EC 2.7.8.41). Catalysed by cardiolipin synthase (CMP-forming): I303_101367 (28965075).
Cardiolipin => Monolysocardiolipin. Cardiolipin + H2O <=> Monolysocardiolipin + Fatty acid (R09038, EC 3.1.1.-). Catalysed by cardiolipin-specific phospholipase: I303_108220 (28971153).
Monolysocardiolipin => Cardiolipin. Acyl-CoA + Monolysocardiolipin <=> CoA + Cardiolipin (R09037, EC 2.3.1.-). Catalysed by monolysocardiolipin acyltransferase: I303_103703 (28967418).
CDP-diacylglycerol => 1-Phosphatidyl-D-myo-inositol. CDP-diacylglycerol + myo-Inositol <=> CMP + 1-Phosphatidyl-D-myo-inositol (R01802, EC 2.7.8.11). Catalysed by CDP-diacylglycerol--inositol 3-phosphatidyltransferase: I303_100893 (28964596).
1-Acylglycerophosphoinositol => 1-Phosphatidyl-D-myo-inositol. Acyl-CoA + 1-Acylglycerophosphoinositol <=> CoA + 1-Phosphatidyl-D-myo-inositol (R09034, EC 2.3.1.-). Catalysed by lysophospholipid acyltransferase: I303_104656.
1-Acyl-sn-glycero-3-phosphoserine => Phosphatidylserine. Acyl-CoA + 1-Acyl-sn-glycero-3-phosphoserine <=> CoA + Phosphatidylserine (R09035, EC 2.3.1.-). Catalysed by lysophospholipid acyltransferase: I303_104656.
1-Acyl-sn-glycero-3-phosphoglycerol => Phosphatidylglycerol. Acyl-CoA + 1-Acyl-sn-glycero-3-phosphoglycerol <=> CoA + Phosphatidylglycerol (R09036, EC 2.3.1.-). Catalysed by lysophospholipid acyltransferase: I303_104656.

## Other genes on the map
I303_107955 (28971647): (RefSeq) uncharacterized protein [K13333; EC 3.1.1.5]

## Modules complete in this genome
Phosphatidylcholine (PC) biosynthesis, PE => PC (M00091)
Phosphatidylethanolamine (PE) biosynthesis, PA => PS => PE (M00093)
